Menaquinone biosynthesis in Hyphomonas jannaschiana VP2

Class: Quinol/quinone metabolism. Proteins placed by automatic annotation (unreviewed entries).

Sub-pathway: menaquinol from 1,4-dihydroxy-2-naphthoate
Step 2 of 2: demethylmenaquinone methyltransferase (EC 2.1.1.163); 2-methoxy-6-polyprenyl-1,4-benzoquinol methylase (EC 2.1.1.201). Genes: ubiE (HJA_02310, A0A059FL11)
  a 2-demethylmenaquinol + S-adenosyl-L-methionine = a menaquinol + S-adenosyl-L-homocysteine + H(+) [RHEA:42640]
  a 2-methoxy-6-(all-trans-polyprenyl)benzene-1,4-diol + S-adenosyl-L-methionine = a 5-methoxy-2-methyl-3-(all-trans-polyprenyl)benzene-1,4-diol + S-adenosyl-L-homocysteine + H(+) [RHEA:28286]
